Organism: Brassica rapa
Source: PlantRegMap

Genes with the motif in their promoter (1455):
LOC103249160, LOC103827518, LOC103827527, LOC103827541, LOC103827608, LOC103827675, LOC103827676, LOC103827753, LOC103827806, LOC103827826, LOC103827837, LOC103827928, LOC103827937, LOC103828001, LOC103828072, LOC103828139, LOC103828178, LOC103828185, LOC103828188, LOC103828321, LOC103828350, LOC103828366, LOC103828433, LOC103828493, LOC103828509,
LOC103828538, LOC103828580, LOC103828653, LOC103828669, LOC103828745, LOC103828868, LOC103828901, LOC103828930, LOC103829022, LOC103829036, LOC103829077, LOC103829090, LOC103829134, LOC103829140, LOC103829149, LOC103829151, LOC103829152, LOC103829153, LOC103829200, LOC103829201, LOC103829229, LOC103829255, LOC103829259, LOC103829275, LOC103829374,
LOC103829394, LOC103829405, LOC103829486, LOC103829496, LOC103829540, LOC103829602, LOC103829609, LOC103829636, LOC103829702, LOC103829766, LOC103829785, LOC103829787, LOC103829821, LOC103829907, LOC103829941, LOC103829942, LOC103829958, LOC103830010, LOC103830019, LOC103830029, LOC103830031, LOC103830051, LOC103830056, LOC103830065, LOC103830097,
LOC103830127, LOC103830163, LOC103830168, LOC103830191, LOC103830227, LOC103830228, LOC103830233, LOC103830254, LOC103830292, LOC103830302, LOC103830306, LOC103830365, LOC103830490, LOC103830547, LOC103830552, LOC103830578, LOC103830590, LOC103830614, LOC103830661, LOC103830701, LOC103830702, LOC103830755, LOC103830759, LOC103830769, LOC103830785,
LOC103830825, LOC103830858, LOC103830879, LOC103830880, LOC103830904, LOC103830919, LOC103830962, LOC103830965, LOC103830980, LOC103830987, LOC103830989, LOC103831021, LOC103831030, LOC103831033, LOC103831110, LOC103831112, LOC103831158, LOC103831166, LOC103831173, LOC103831226, LOC103831231, LOC103831264, LOC103831265, LOC103831269, LOC103831407,
LOC103831513, LOC103831540, LOC103831544, LOC103831554, LOC103831556, LOC103831560, LOC103831566, LOC103831638, LOC103831639, LOC103831679, LOC103831695, LOC103831706, LOC103831720, LOC103831735, LOC103831792, LOC103831794, LOC103831796, LOC103831829, LOC103831847, LOC103831868, LOC103831872, LOC103831886, LOC103831910, LOC103831919, LOC103831968,
LOC103831978, LOC103831979, LOC103831988, LOC103832046, LOC103832058, LOC103832063, LOC103832084, LOC103832130, LOC103832156, LOC103832160, LOC103832195, LOC103832210, LOC103832213, LOC103832228, LOC103832243, LOC103832270, LOC103832294, LOC103832311, LOC103832386, LOC103832403, LOC103832422, LOC103832427, LOC103832430, LOC103832477, LOC103832516,
LOC103832524, LOC103832535, LOC103832548, LOC103832591, LOC103832641, LOC103832650, LOC103832713, LOC103832727, LOC103832833, LOC103832974, LOC103833019, LOC103833048, LOC103833085, LOC103833240, LOC103833254, LOC103833360, LOC103833388, LOC103833586, LOC103833595, LOC103833610, LOC103833647, LOC103833655, LOC103833666, LOC103833730, LOC103833762,
LOC103833901, LOC103833988, LOC103834021, LOC103834048, LOC103834050, LOC103834111, LOC103834112, LOC103834115, LOC103834171, LOC103834191, LOC103834192, LOC103834220, LOC103834253, LOC103834266, LOC103834426, LOC103834435, LOC103834517, LOC103834555, LOC103834559, LOC103834624, LOC103834642, LOC103834649, LOC103834656, LOC103834705, LOC103834709,
LOC103834710, LOC103834711, LOC103834747, LOC103834860, LOC103834884, LOC103834927, LOC103834996, LOC103835022, LOC103835110, LOC103835153, LOC103835165, LOC103835240, LOC103835253, LOC103835335, LOC103835346, LOC103835357, LOC103835365, LOC103835440, LOC103835443, LOC103835646, LOC103835724, LOC103835744, LOC103835760, LOC103835816, LOC103835849,
LOC103835859, LOC103835868, LOC103835913, LOC103835934, LOC103835940, LOC103836006, LOC103836019, LOC103836025, LOC103836038, LOC103836081, LOC103836107, LOC103836130, LOC103836166, LOC103836176, LOC103836183, LOC103836196, LOC103836257, LOC103836259, LOC103836303, LOC103836309, LOC103836315, LOC103836316, LOC103836347, LOC103836399, LOC103836414,
LOC103836423, LOC103836470, LOC103836471, LOC103836536, LOC103836543, LOC103836592, LOC103836633, LOC103836697, LOC103836740, LOC103836768, LOC103836798, LOC103836816, LOC103836837, LOC103836838, LOC103836871, LOC103836873, LOC103836889, LOC103836918, LOC103836942, LOC103836987, LOC103836989, LOC103836993, LOC103837014, LOC103837028, LOC103837031,
LOC103837040, LOC103837091, LOC103837110, LOC103837142, LOC103837145, LOC103837231, LOC103837253, LOC103837255, LOC103837264, LOC103837348, LOC103837349, LOC103837381, LOC103837416, LOC103837466, LOC103837523, LOC103837525, LOC103837526, LOC103837581, LOC103837605, LOC103837620, LOC103837689, LOC103837721, LOC103837791, LOC103837808, LOC103837839,
LOC103837890, LOC103837906, LOC103837918, LOC103837984, LOC103837991, LOC103837997, LOC103838005, LOC103838120, LOC103838121, LOC103838138, LOC103838179, LOC103838232, LOC103838241, LOC103838277, LOC103838291, LOC103838306, LOC103838310, LOC103838360, LOC103838555, LOC103838577, LOC103838631, LOC103838677, LOC103838854, LOC103838951, LOC103838992,
LOC103839041, LOC103839071, LOC103839096, LOC103839107, LOC103839111, LOC103839264, LOC103839265, LOC103839270, LOC103839289, LOC103839309, LOC103839362, LOC103839376, LOC103839416, LOC103839418, LOC103839436, LOC103839512, LOC103839558, LOC103839734, LOC103839788, LOC103839836, LOC103839877, LOC103839915, LOC103839933, LOC103839980, LOC103840004,
LOC103840035, LOC103840036, LOC103840044, LOC103840066, LOC103840067, LOC103840070, LOC103840084, LOC103840109, LOC103840146, LOC103840208, LOC103840240, LOC103840301, LOC103840379, LOC103840391, LOC103840404, LOC103840454, LOC103840509, LOC103840511, LOC103840535, LOC103840542, LOC103840600, LOC103840680, LOC103840702, LOC103840710, LOC103840729,
LOC103840733, LOC103840754, LOC103840765, LOC103840804, LOC103840817, LOC103840825, LOC103840837, LOC103840846, LOC103840882, LOC103840922, LOC103841014, LOC103841107, LOC103841132, LOC103841133, LOC103841153, LOC103841169, LOC103841209, LOC103841286, LOC103841300, LOC103841319, LOC103841409, LOC103841421, LOC103841426, LOC103841428, LOC103841431,
LOC103841497, LOC103841507, LOC103841513, LOC103841515, LOC103841544, LOC103841570, LOC103841588, LOC103841641, LOC103841691, LOC103841716, LOC103841728, LOC103841729, LOC103841732, LOC103841907, LOC103841908, LOC103841951, LOC103841956, LOC103841976, LOC103841977, LOC103841980, LOC103841982, LOC103841987, LOC103842048, LOC103842082, LOC103842093,
LOC103842095, LOC103842096, LOC103842098, LOC103842108, LOC103842115, LOC103842126, LOC103842138, LOC103842262, LOC103842265, LOC103842271, LOC103842322, LOC103842343, LOC103842448, LOC103842497, LOC103842535, LOC103842552, LOC103842588, LOC103842620, LOC103842631, LOC103842657, LOC103842685, LOC103842686, LOC103842720, LOC103842721, LOC103842791,
LOC103842807, LOC103842858, LOC103842898, LOC103842899, LOC103842925, LOC103842960, LOC103842962, LOC103842985, LOC103843002, LOC103843006, LOC103843015, LOC103843027, LOC103843061, LOC103843062, LOC103843126, LOC103843133, LOC103843233, LOC103843264, LOC103843350, LOC103843410, LOC103843417, LOC103843447, LOC103843457, LOC103843643, LOC103843669,
LOC103843711, LOC103843715, LOC103843791, LOC103843803, LOC103843838, LOC103843869, LOC103843899, LOC103843904, LOC103843917, LOC103843919, LOC103843920, LOC103843926, LOC103843946, LOC103844006, LOC103844015, LOC103844033, LOC103844070, LOC103844079, LOC103844175, LOC103844178, LOC103844183, LOC103844196, LOC103844239, LOC103844258, LOC103844270,
LOC103844297, LOC103844322, LOC103844323, LOC103844362, LOC103844388, LOC103844390, LOC103844459, LOC103844498, LOC103844525, LOC103844541, LOC103844642, LOC103844667, LOC103844671, LOC103844756, LOC103844773, LOC103844774, LOC103844777, LOC103844778, LOC103844807, LOC103844822, LOC103844832, LOC103844834, LOC103844865, LOC103844925, LOC103844936,
LOC103844950, LOC103844969, LOC103844973, LOC103845039, LOC103845054, LOC103845110, LOC103845175, LOC103845270, LOC103845272, LOC103845275, LOC103845345, LOC103845364, LOC103845403, LOC103845675, LOC103845701, LOC103845748, LOC103845776, LOC103845779, LOC103845946, LOC103845986, LOC103845998, LOC103845999, LOC103846076, LOC103846100, LOC103846119,
LOC103846133, LOC103846135, LOC103846248, LOC103846260, LOC103846261, LOC103846265, LOC103846309, LOC103846318, LOC103846345, LOC103846385, LOC103846404, LOC103846412, LOC103846452, LOC103846516, LOC103846517, LOC103846518, LOC103846520, LOC103846534, LOC103846583, LOC103846586, LOC103846603, LOC103846614, LOC103846626, LOC103846630, LOC103846638,
LOC103846647, LOC103846670, LOC103846682, LOC103846694, LOC103846695, LOC103846718, LOC103846727, LOC103846771, LOC103846772, LOC103846804, LOC103846867, LOC103846891, LOC103846930, LOC103846999, LOC103847002, LOC103847003, LOC103847008, LOC103847031, LOC103847051, LOC103847075, LOC103847083, LOC103847093, LOC103847147, LOC103847163, LOC103847165,
LOC103847186, LOC103847194, LOC103847195, LOC103847209, LOC103847236, LOC103847268, LOC103847275, LOC103847288, LOC103847329, LOC103847348, LOC103847432, LOC103847469, LOC103847470, LOC103847505, LOC103847506, LOC103847539, LOC103847562, LOC103847659, LOC103847670, LOC103847677, LOC103847761, LOC103847813, LOC103847837, LOC103847933, LOC103847956,
LOC103847985, LOC103848042, LOC103848062, LOC103848180, LOC103848195, LOC103848214, LOC103848273, LOC103848302, LOC103848347, LOC103848450, LOC103848460, LOC103848511, LOC103848515, LOC103848577, LOC103848600, LOC103848607, LOC103848608, LOC103848831, LOC103848850, LOC103848963, LOC103848993, LOC103849101, LOC103849118, LOC103849227, LOC103849251,
LOC103849252, LOC103849388, LOC103849447, LOC103849463, LOC103849537, LOC103849612, LOC103849735, LOC103849737, LOC103849769, LOC103849783, LOC103849791, LOC103849860, LOC103849977, LOC103850075, LOC103850090, LOC103850105, LOC103850122, LOC103850132, LOC103850178, LOC103850188, LOC103850213, LOC103850322, LOC103850347, LOC103850361, LOC103850376,
LOC103850678, LOC103850694, LOC103850717, LOC103850719, LOC103850744, LOC103850756, LOC103850779, LOC103850787, LOC103850792, LOC103850793, LOC103850812, LOC103850829, LOC103850836, LOC103850838, LOC103850841, LOC103850851, LOC103850893, LOC103850924, LOC103850962, LOC103850985, LOC103850994, LOC103850997, LOC103851021, LOC103851022, LOC103851057,
LOC103851059, LOC103851070, LOC103851219, LOC103851300, LOC103851333, LOC103851334, LOC103851335, LOC103851358, LOC103851385, LOC103851412, LOC103851414, LOC103851436, LOC103851503, LOC103851524, LOC103851544, LOC103851595, LOC103851626, LOC103851659, LOC103851710, LOC103851742, LOC103851749, LOC103851754, LOC103851768, LOC103851843, LOC103851945,
LOC103851947, LOC103852023, LOC103852024, LOC103852041, LOC103852042, LOC103852053, LOC103852075, LOC103852085, LOC103852122, LOC103852155, LOC103852165, LOC103852173, LOC103852184, LOC103852280, LOC103852296, LOC103852342, LOC103852343, LOC103852347, LOC103852348, LOC103852376, LOC103852410, LOC103852415, LOC103852484, LOC103852493, LOC103852498,
LOC103852523, LOC103852669, LOC103852670, LOC103852701, LOC103852733, LOC103852738, LOC103852740, LOC103852743, LOC103852827, LOC103852850, LOC103852866, LOC103852919, LOC103852991, LOC103852996, LOC103853113, LOC103853164, LOC103853234, LOC103853273, LOC103853306, LOC103853317, LOC103853341, LOC103853351, LOC103853422, LOC103853473, LOC103853511,
LOC103853522, LOC103853549, LOC103853571, LOC103853628, LOC103853688, LOC103853690, LOC103853705, LOC103853709, LOC103853766, LOC103853792, LOC103853814, LOC103853830, LOC103853917, LOC103853939, LOC103853960, LOC103853963, LOC103853991, LOC103853997, LOC103854043, LOC103854067, LOC103854123, LOC103854183, LOC103854184, LOC103854239, LOC103854267,
LOC103854294, LOC103854295, LOC103854362, LOC103854392, LOC103854401, LOC103854489, LOC103854528, LOC103854532, LOC103854533, LOC103854539, LOC103854557, LOC103854560, LOC103854590, LOC103854616, LOC103854632, LOC103854703, LOC103854779, LOC103854969, LOC103854976, LOC103854993, LOC103855008, LOC103855104, LOC103855128, LOC103855134, LOC103855135,
LOC103855136, LOC103855209, LOC103855228, LOC103855297, LOC103855302, LOC103855477, LOC103855498, LOC103855543, LOC103855561, LOC103855574, LOC103855607, LOC103855617, LOC103855618, LOC103855641, LOC103855682, LOC103855717, LOC103855762, LOC103855765, LOC103855775, LOC103855847, LOC103855859, LOC103855867, LOC103855929, LOC103855936, LOC103855988,
LOC103856010, LOC103856025, LOC103856035, LOC103856046, LOC103856049, LOC103856052, LOC103856155, LOC103856162, LOC103856184, LOC103856194, LOC103856201, LOC103856215, LOC103856224, LOC103856226, LOC103856282, LOC103856300, LOC103856303, LOC103856361, LOC103856362, LOC103856455, LOC103856461, LOC103856487, LOC103856490, LOC103856493, LOC103856494,
LOC103856528, LOC103856532, LOC103856534, LOC103856576, LOC103856603, LOC103856627, LOC103856649, LOC103856694, LOC103856709, LOC103856738, LOC103856771, LOC103856779, LOC103856835, LOC103856884, LOC103856892, LOC103856914, LOC103856915, LOC103856936, LOC103856956, LOC103857004, LOC103857043, LOC103857088, LOC103857262, LOC103857309, LOC103857311,
LOC103857339, LOC103857367, LOC103857373, LOC103857399, LOC103857465, LOC103857492, LOC103857506, LOC103857572, LOC103857573, LOC103857585, LOC103857603, LOC103857666, LOC103857670, LOC103857725, LOC103857756, LOC103857757, LOC103857884, LOC103857968, LOC103857991, LOC103858019, LOC103858049, LOC103858055, LOC103858159, LOC103858189, LOC103858192,
LOC103858390, LOC103858409, LOC103858492, LOC103858586, LOC103858601, LOC103858631, LOC103858648, LOC103858699, LOC103858706, LOC103858708, LOC103858746, LOC103858773, LOC103858775, LOC103858789, LOC103858832, LOC103858844, LOC103858888, LOC103858926, LOC103858938, LOC103858968, LOC103858996, LOC103859017, LOC103859073, LOC103859175, LOC103859195,
LOC103859197, LOC103859215, LOC103859239, LOC103859248, LOC103859254, LOC103859256, LOC103859319, LOC103859365, LOC103859380, LOC103859381, LOC103859440, LOC103859441, LOC103859450, LOC103859468, LOC103859481, LOC103859496, LOC103859563, LOC103859609, LOC103859610, LOC103859741, LOC103859754, LOC103859805, LOC103859807, LOC103859821, LOC103859832,
LOC103859852, LOC103859861, LOC103859868, LOC103859895, LOC103859902, LOC103859904, LOC103859941, LOC103859985, LOC103860098, LOC103860175, LOC103860214, LOC103860286, LOC103860407, LOC103860481, LOC103860505, LOC103860642, LOC103860653, LOC103860697, LOC103860707, LOC103860740, LOC103860742, LOC103860743, LOC103860816, LOC103860822, LOC103860897,
LOC103860921, LOC103860923, LOC103860940, LOC103860948, LOC103861019, LOC103861039, LOC103861041, LOC103861055, LOC103861056, LOC103861109, LOC103861110, LOC103861158, LOC103861234, LOC103861296, LOC103861340, LOC103861426, LOC103861451, LOC103861486, LOC103861504, LOC103861521, LOC103861522, LOC103861578, LOC103861607, LOC103861631, LOC103861649,
LOC103861650, LOC103861748, LOC103861799, LOC103861909, LOC103861922, LOC103862001, LOC103862034, LOC103862086, LOC103862099, LOC103862105, LOC103862112, LOC103862121, LOC103862141, LOC103862212, LOC103862224, LOC103862272, LOC103862298, LOC103862328, LOC103862429, LOC103862432, LOC103862437, LOC103862458, LOC103862610, LOC103862689, LOC103862716,
LOC103862767, LOC103862799, LOC103862826, LOC103862832, LOC103862870, LOC103862890, LOC103862896, LOC103862955, LOC103862963, LOC103862972, LOC103862979, LOC103862981, LOC103863088, LOC103863089, LOC103863094, LOC103863165, LOC103863208, LOC103863245, LOC103863270, LOC103863287, LOC103863361, LOC103863391, LOC103863500, LOC103863573, LOC103863616,
LOC103863750, LOC103863754, LOC103863920, LOC103864013, LOC103864053, LOC103864079, LOC103864080, LOC103864098, LOC103864101, LOC103864108, LOC103864132, LOC103864220, LOC103864233, LOC103864279, LOC103864311, LOC103864334, LOC103864343, LOC103864356, LOC103864367, LOC103864412, LOC103864426, LOC103864470, LOC103864479, LOC103864480, LOC103864490,
LOC103864540, LOC103864581, LOC103864602, LOC103864608, LOC103864618, LOC103864698, LOC103864769, LOC103864835, LOC103864859, LOC103864932, LOC103865074, LOC103865093, LOC103865153, LOC103865159, LOC103865160, LOC103865236, LOC103865249, LOC103865269, LOC103865276, LOC103865302, LOC103865374, LOC103865375, LOC103865398, LOC103865576, LOC103865588,
LOC103865589, LOC103865620, LOC103865652, LOC103865670, LOC103865763, LOC103865769, LOC103865774, LOC103865845, LOC103865846, LOC103865853, LOC103865855, LOC103865857, LOC103865891, LOC103865953, LOC103866145, LOC103866154, LOC103866189, LOC103866202, LOC103866222, LOC103866250, LOC103866263, LOC103866369, LOC103866372, LOC103866482, LOC103866504,
LOC103866519, LOC103866520, LOC103866527, LOC103866537, LOC103866575, LOC103866614, LOC103866645, LOC103866646, LOC103866653, LOC103866835, LOC103866854, LOC103866916, LOC103866918, LOC103866939, LOC103866945, LOC103866964, LOC103866985, LOC103867085, LOC103867108, LOC103867133, LOC103867135, LOC103867171, LOC103867176, LOC103867217, LOC103867275,
LOC103867278, LOC103867339, LOC103867368, LOC103867378, LOC103867432, LOC103867435, LOC103867450, LOC103867467, LOC103867472, LOC103867508, LOC103867527, LOC103867534, LOC103867586, LOC103867588, LOC103867715, LOC103867744, LOC103867772, LOC103867864, LOC103867881, LOC103867893, LOC103867914, LOC103867919, LOC103868064, LOC103868078, LOC103868090,
LOC103868094, LOC103868098, LOC103868192, LOC103868194, LOC103868269, LOC103868275, LOC103868317, LOC103868344, LOC103868345, LOC103868364, LOC103868380, LOC103868417, LOC103868505, LOC103868519, LOC103868521, LOC103868665, LOC103868729, LOC103868741, LOC103868785, LOC103868856, LOC103868918, LOC103868936, LOC103868940, LOC103869078, LOC103869093,
LOC103869094, LOC103869137, LOC103869182, LOC103869251, LOC103869314, LOC103869416, LOC103869445, LOC103869504, LOC103869519, LOC103869630, LOC103869669, LOC103869696, LOC103869738, LOC103869782, LOC103869796, LOC103869821, LOC103869826, LOC103869871, LOC103869909, LOC103869935, LOC103869979, LOC103870001, LOC103870009, LOC103870038, LOC103870065,
LOC103870066, LOC103870133, LOC103870139, LOC103870162, LOC103870246, LOC103870257, LOC103870281, LOC103870402, LOC103870409, LOC103870433, LOC103870437, LOC103870442, LOC103870443, LOC103870573, LOC103870574, LOC103870597, LOC103870628, LOC103870638, LOC103870651, LOC103870653, LOC103870675, LOC103870695, LOC103870706, LOC103870724, LOC103870757,
LOC103870819, LOC103870896, LOC103870919, LOC103870940, LOC103870976, LOC103871041, LOC103871051, LOC103871052, LOC103871090, LOC103871111, LOC103871319, LOC103871343, LOC103871401, LOC103871425, LOC103871543, LOC103871577, LOC103871616, LOC103871659, LOC103871660, LOC103871693, LOC103871694, LOC103871745, LOC103871747, LOC103871748, LOC103871752,
LOC103871797, LOC103871852, LOC103871855, LOC103871915, LOC103871935, LOC103871940, LOC103872010, LOC103872011, LOC103872090, LOC103872202, LOC103872338, LOC103872343, LOC103872357, LOC103872393, LOC103872398, LOC103872422, LOC103872478, LOC103872500, LOC103872509, LOC103872538, LOC103872539, LOC103872559, LOC103872568, LOC103872594, LOC103872680,
LOC103872718, LOC103872740, LOC103872742, LOC103872750, LOC103872802, LOC103872828, LOC103872834, LOC103872870, LOC103872877, LOC103872917, LOC103872918, LOC103873004, LOC103873028, LOC103873032, LOC103873053, LOC103873105, LOC103873134, LOC103873153, LOC103873162, LOC103873164, LOC103873171, LOC103873217, LOC103873230, LOC103873392, LOC103873442,
LOC103873469, LOC103873481, LOC103873483, LOC103873485, LOC103873563, LOC103873564, LOC103873572, LOC103873576, LOC103873589, LOC103873595, LOC103873612, LOC103873771, LOC103873774, LOC103873799, LOC103873831, LOC103873945, LOC103873976, LOC103873980, LOC103874041, LOC103874049, LOC103874054, LOC103874162, LOC103874163, LOC103874205, LOC103874237,
LOC103874275, LOC103874287, LOC103874324, LOC103874387, LOC103874418, LOC103874427, LOC103874481, LOC103874487, LOC103874562, LOC103874588, LOC103874644, LOC103874651, LOC103874679, LOC103874743, LOC103874756, LOC103874757, LOC103874775, LOC103874819, LOC103874895, LOC103874905, LOC103874907, LOC103874909, LOC103874939, LOC103874959, LOC103874986,
LOC103874992, LOC103875087, LOC103875117, LOC103875137, LOC103875224, LOC103875226, LOC103875233, LOC103875244, LOC103875277, LOC103875302, LOC103875320, LOC103875352, LOC103875355, LOC103875375, LOC103875391, LOC103875442, LOC103875444, TRNAA-AGC, TRNAD-GUC, TRNAK-CUU, TRNAK-UUU, TRNAL-AAG, TRNAL-UAA, TRNAL-UAG, TRNAM-CAU,
TRNAN-GUU, TRNAR-ACG, TRNAR-CCU, TRNAV-AAC, TRNAW-CCA

Regulon: LOC103871343 targets
